A KEGG organism pathway
Organism: Vibrio syngnathi (Prokaryotes > Bacteria > other Gammaproteobacteria > Vibrio)
Derived from the reference map by orthology, which does not show that the pathway is active here.

## Genes
exo_I (K08M4_05880): Beta-hexosaminidase [K12373; EC 3.2.1.52]
chb (K08M4_07710): N,N'-diacetylchitobiase precursor [K12373; EC 3.2.1.52]
K08M4_42380: hypothetical protein [K17108; EC 3.2.1.45]

Name of this pathway: Other glycan degradation - Vibrio syngnathi
KEGG pathway vsy00511
Class: Metabolism > Glycan biosynthesis and metabolism
